Oxidative phosphorylation - Cohnella cholangitidis
KEGG pathway cchl00190
Organism: Cohnella cholangitidis (Prokaryotes > Bacteria > Bacilli > Cohnella)
Derived from the reference map by orthology, which does not show that the pathway is active here.
Only part of this genome's gene assignments is listed here.
Class: Metabolism > Energy metabolism

[Reactions]
- Succinate + Quinone => Fumarate + Hydroquinone. Quinone + Succinate <=> Hydroquinone + Fumarate (R02164, EC 1.3.5.1). Catalysed by succinate dehydrogenase iron-sulfur subunit: sdhB (FPL14_06265); succinate dehydrogenase cytochrome b subunit: FPL14_06275.
- Ubiquinone + NADH + H+ => Ubiquinol + NAD+. Ubiquinone + NADH + H+ + 4 H+ <=> Ubiquinol + NAD+ + 4 H+ (R11945, EC 7.1.1.2). Catalysed by NADH-quinone oxidoreductase subunit H: nuoH (FPL14_11555); NADH-quinone oxidoreductase subunit I: nuoI (FPL14_11550); NADH-quinone oxidoreductase subunit K: nuoK (FPL14_11540); NADH-quinone oxidoreductase subunit L: nuoL (FPL14_11535); NADH-quinone oxidoreductase subunit N: FPL14_11525.

[Other genes on the map]
- ppk1 (FPL14_05665): polyphosphate kinase [K00937; EC 2.7.4.1]
- atpB (FPL14_11620): F-type H+-transporting ATPase subunit a [K02108]
- atpF (FPL14_11610): F-type H+-transporting ATPase subunit b [K02109]
- atpD (FPL14_11590): F-type H+/Na+-transporting ATPase subunit beta [K02112; EC 7.1.2.2, 7.2.2.1]
- FPL14_11595: F0F1 ATP synthase subunit gamma [K02115]
- FPL14_05750: b(o/a)3-type cytochrome-c oxidase subunit 1 [K02274; EC 7.1.1.9]
- ctaD (FPL14_18780): cytochrome c oxidase subunit I [K02274; EC 7.1.1.9]
- cyoA (FPL14_11815): cytochrome o ubiquinol oxidase subunit II [K02297; EC 7.1.1.3]
- cyoC (FPL14_11805): cytochrome o ubiquinol oxidase subunit III [K02299]
- cyoD (FPL14_11800): cytochrome o ubiquinol oxidase subunit IV [K02300]
- ppaX (FPL14_16400): pyrophosphatase PpaX [K06019; EC 3.6.1.1]

[Modules complete in this genome]
- Cytochrome c oxidase, prokaryotes (M00155)
